UMP biosynthesis via salvage pathway in Corynebacterium aquilae DSM 44791

Class: Pyrimidine metabolism. Proteins placed by automatic annotation (unreviewed entries).

Sub-pathway: UMP from uracil
Step 1 of 1: uracil phosphoribosyltransferase (EC 2.4.2.9). Genes: upp (CAQU_02595, A0A1L7CE62)
  UMP + diphosphate = 5-phospho-alpha-D-ribose 1-diphosphate + uracil [RHEA:13017]
